# Toluene degradation - Croceicoccus naphthovorans
KEGG pathway cna00623
Organism: Croceicoccus naphthovorans (Prokaryotes > Bacteria > Alphaproteobacteria > Croceicoccus)
The steps and any description are KEGG's general ones. This genome's genes are matched to them by orthology.
Only part of this genome's gene assignments is listed here.
Class: Metabolism > Xenobiotics biodegradation and metabolism

Reactions:
* Toluene => Benzyl alcohol. Benzyl alcohol + 2 Oxidized ferredoxin + H2O <=> Toluene + Oxygen + 2 Reduced ferredoxin + 2 H+ (R02550, EC 1.14.15.26, 1.14.13.-). Catalysed by toluene monooxygenase electron transfer component: AB433_10445.
* Toluene => 3-Cresol. Toluene + Oxygen + NADPH + H+ <=> 3-Cresol + NADP+ + H2O (R03562, EC 1.14.13.-). Catalysed by toluene monooxygenase electron transfer component: AB433_10445.
* Toluene => 4-Cresol. Toluene + NADH + H+ + Oxygen <=> 4-Cresol + NAD+ + H2O (R05666, EC 1.14.13.236). Catalysed by toluene monooxygenase electron transfer component: AB433_10445.
* 3-Chloro-2-methyldienelactone => 3-Chloro-2-methylmaleylacetate. 3-Chloro-2-methyldienelactone + H2O <=> 3-Chloro-2-methylmaleylacetate (R09220, EC 3.1.1.45). Catalysed by carboxymethylenebutenolidase: AB433_16375.
* 2-Chloro-5-methyl-cis-dienelactone => 2-Chloro-5-methylmaleylacetate. 2-Chloro-5-methyl-cis-dienelactone + H2O <=> 2-Chloro-5-methylmaleylacetate (R09222, EC 3.1.1.45). Catalysed by carboxymethylenebutenolidase: AB433_16375.
